A KEGG organism pathway
Organism: Leuconostoc suionicum (Prokaryotes > Bacteria > Bacilli > Leuconostoc)
Derived from the reference map by orthology, which does not show that the pathway is active here.

[Reaction sequence 1]
1. L-Aspartate => 4-Phospho-L-aspartate. ATP + L-Aspartate <=> ADP + 4-Phospho-L-aspartate (R00480, EC 2.7.2.4). Catalysed by aspartate kinase: A6B45_03800.
2. 4-Phospho-L-aspartate => L-Aspartate 4-semialdehyde. L-Aspartate 4-semialdehyde + Orthophosphate + NADP+ <=> 4-Phospho-L-aspartate + NADPH + H+ (R02291, EC 1.2.1.11). Catalysed by aspartate-semialdehyde dehydrogenase: A6B45_09360.
3. L-Aspartate 4-semialdehyde <=> L-Homoserine. L-Homoserine + NAD+ <=> L-Aspartate 4-semialdehyde + NADH + H+ (R01773, EC 1.1.1.3). Catalysed by homoserine dehydrogenase: A6B45_03810. Alternatively: L-Homoserine + NADP+ <=> L-Aspartate 4-semialdehyde + NADPH + H+ (R01775, EC 1.1.1.3). Catalysed by homoserine dehydrogenase: A6B45_03810.
4. L-Homoserine => O-Phospho-L-homoserine. ATP + L-Homoserine <=> ADP + O-Phospho-L-homoserine (R01771, EC 2.7.1.39). Catalysed by homoserine kinase: A6B45_03805.
5. O-Phospho-L-homoserine => L-Threonine. O-Phospho-L-homoserine + H2O <=> L-Threonine + Orthophosphate (R01466, EC 4.2.3.1). Catalysed by threonine synthase: A6B45_03815.

[Reaction sequence 2 (genes listed for only part of it)]
1. 3-Phospho-D-glycerate <=> 3-Phosphonooxypyruvate. 3-Phospho-D-glycerate + NAD+ <=> 3-Phosphonooxypyruvate + NADH + H+ (R01513, EC 1.1.1.95). Catalysed by D-3-phosphoglycerate dehydrogenase / 2-oxoglutarate reductase: A6B45_05895, A6B45_06900, A6B45_02150, A6B45_02435.
2. 3-Phosphonooxypyruvate <=> O-Phospho-L-serine. O-Phospho-L-serine + 2-Oxoglutarate <=> 3-Phosphonooxypyruvate + L-Glutamate (R04173, EC 2.6.1.52). Catalysed by phosphoserine aminotransferase: A6B45_06905.
3. O-Phospho-L-serine => L-Serine. Reaction R00582. No gene is listed for this step.

[Further reactions]
- Glycine <=> L-Serine. 5,10-Methylenetetrahydrofolate + Glycine + H2O <=> Tetrahydrofolate + L-Serine (R00945, EC 2.1.2.1). Catalysed by glycine hydroxymethyltransferase: glyA (A6B45_03820).
- L-Serine => Pyruvate. L-Serine <=> Pyruvate + Ammonia (R00220, EC 4.3.1.19). Catalysed by threonine dehydratase: A6B45_09440.
- Dihydrolipoylprotein => Lipoylprotein. Dihydrolipoylprotein + NAD+ <=> Lipoylprotein + NADH + H+ (R03815, EC 1.8.1.4). Catalysed by dihydrolipoyl dehydrogenase: A6B45_03580.
- Glycine => Guanidinoacetate. L-Arginine + Glycine <=> L-Ornithine + Guanidinoacetate (R00565, EC 2.1.4.1). Catalysed by glycine amidinotransferase: A6B45_03985.
- L-Threonine => 2-Oxobutanoate. L-Threonine <=> 2-Oxobutanoate + Ammonia (R00996, EC 4.3.1.19). Catalysed by threonine dehydratase: A6B45_09440.
- L-Serine => L-Tryptophan. L-Serine + Indoleglycerol phosphate <=> L-Tryptophan + D-Glyceraldehyde 3-phosphate + H2O (R02722, EC 4.2.1.20). Catalysed by tryptophan synthase alpha chain: A6B45_05580; tryptophan synthase beta chain: A6B45_05600.
- D-Glycerate <=> Hydroxypyruvate. D-Glycerate + NAD+ <=> Hydroxypyruvate + NADH + H+ (R01388, EC 1.1.1.29). Catalysed by glycerate dehydrogenase: A6B45_04605.
- 2-Phospho-D-glycerate <=> 3-Phospho-D-glycerate (R01518, EC 5.4.2.11). Catalysed by 2,3-bisphosphoglycerate-dependent phosphoglycerate mutase: A6B45_03795, A6B45_07625, gpmA (A6B45_09035).

Name of this pathway: Glycine, serine and threonine metabolism - Leuconostoc suionicum
KEGG pathway lsu00260
Class: Metabolism > Amino acid metabolism

[Modules complete in this genome]
- Threonine biosynthesis, aspartate => homoserine => threonine (M00018)
